Organism: Varanus komodoensis. Proteins placed by automatic annotation (unreviewed entries).

Sub-pathway: (S)-lactate from pyruvate
Step 1 of 1: L-lactate dehydrogenase (EC 1.1.1.27). Genes: LOC123021276 (A0A8D2KWS0), LDHB (A0A8D2LB42)
  (S)-lactate + NAD(+) = pyruvate + NADH + H(+) [RHEA:23444]

Pathway: pyruvate fermentation to lactate (fermentation) in Varanus komodoensis.
